# Lipoic acid metabolism - Muribaculum intestinale
KEGG pathway pary00785
Organism: Muribaculum intestinale (Prokaryotes > Bacteria > Bacteroidota > Muribaculum)
The steps and any description are KEGG's general ones. This genome's genes are matched to them by orthology.
Class: Metabolism > Metabolism of cofactors and vitamins

[Glycine cleavage system (module M00621, complete in this genome)]
Step 1: Glycine + Lipoylprotein <=> [Protein]-S8-aminomethyldihydrolipoyllysine + CO2 (R03425, EC 1.4.4.2). Catalysed by glycine cleavage system P protein (glycine dehydrogenase) subunit 1: A4V02_05880; glycine cleavage system P protein (glycine dehydrogenase) subunit 2: A4V02_05875.
Step 2: [Protein]-S8-aminomethyldihydrolipoyllysine + Tetrahydrofolate <=> Dihydrolipoylprotein + 5,10-Methylenetetrahydrofolate + Ammonia (R04125, EC 2.1.2.10). Catalysed by glycine cleavage system T protein (aminomethyltransferase): A4V02_05890.
Step 3: Dihydrolipoylprotein <=> Lipoylprotein. Dihydrolipoylprotein + NAD+ <=> Lipoylprotein + NADH + H+ (R03815, EC 1.8.1.4). Catalysed by dihydrolipoyl dehydrogenase: A4V02_05870.
Step 4: From the substrate of step 2: Glycine + Tetrahydrofolate => Ammonia + 5,10-Methylenetetrahydrofolate. Glycine + Tetrahydrofolate + NAD+ <=> 5,10-Methylenetetrahydrofolate + Ammonia + CO2 + NADH + H+ (R01221, EC 1.4.1.27). Catalysed by glycine cleavage system P protein (glycine dehydrogenase) subunit 1: A4V02_05880; glycine cleavage system P protein (glycine dehydrogenase) subunit 2: A4V02_05875; dihydrolipoyl dehydrogenase: A4V02_05870; glycine cleavage system T protein (aminomethyltransferase): A4V02_05890; glycine cleavage system H protein: A4V02_05885.

[Further reactions]
* Enzyme N6-(dihydrolipoyl)lysine <=> Enzyme N6-(lipoyl)lysine. Enzyme N6-(dihydrolipoyl)lysine + NAD+ <=> Enzyme N6-(lipoyl)lysine + NADH + H+ (R07618, EC 1.8.1.4). Catalysed by dihydrolipoyl dehydrogenase: A4V02_05870.
* (R)-Lipoate => Lipoyl-AMP. ATP + (R)-Lipoate <=> Diphosphate + Lipoyl-AMP (R07770, EC 6.3.1.20). Catalysed by lipoate---protein ligase: A4V02_05895.
* Octanoic acid => [Lipoyl-carrier protein E2]-N6-octanoyl-L-lysine. ATP + Octanoic acid + Lipoyl-carrier protein E2 <=> [Lipoyl-carrier protein E2]-N6-octanoyl-L-lysine + AMP + Diphosphate (R12429, EC 6.3.1.20). Catalysed by lipoate---protein ligase: A4V02_05895.
* (R)-Lipoate => Lipoylprotein. ATP + (R)-Lipoate + Glycine cleavage system H <=> Lipoylprotein + AMP + Diphosphate (R12433, EC 6.3.1.20). Catalysed by lipoate---protein ligase: A4V02_05895.
* Dihydrolipoate => Dihydrolipoyl-AMP. ATP + Dihydrolipoate <=> Dihydrolipoyl-AMP + Diphosphate (R12434). Catalysed by lipoate---protein ligase: A4V02_05895.
* (R)-Lipoate => Enzyme N6-(lipoyl)lysine. ATP + (R)-Lipoate + Lipoyl-carrier protein E2 <=> Enzyme N6-(lipoyl)lysine + AMP + Diphosphate (R12449, EC 6.3.1.20). Catalysed by lipoate---protein ligase: A4V02_05895.

[Modules complete in this genome]
* Glycine cleavage system (M00621)
* Pyruvate oxidation, pyruvate => acetyl-CoA (M00307)
